# Mycobacteroides chelonae SRL2021-127

Carbohydrate-active enzymes of this genome, by CAZy family (locus or protein name [GenBank protein]).
Taxonomy ID: 1774
Lineage: cellular organisms; Bacteria; Bacillati; Actinomycetota; Actinomycetes; Mycobacteriales; Mycobacteriaceae; Mycobacteroides
Glycoside Hydrolases (GH) in 31 proteins; GlycosylTransferases (GT) in 52 proteins; Carbohydrate Esterases (CE) in 17 proteins; Carbohydrate-Binding Modules (CBM) in 5 proteins

GH1
  SRL2021127_30370 [BGX13473.1]
GH3
  SRL2021127_44530 [BGX14889.1]
GH5
  SRL2021127_47770 [BGX15213.1]
GH6
  SRL2021127_47530 [BGX15189.1]
  SRL2021127_24340 [BGX12870.1]
GH13
  SRL2021127_13390 [BGX11775.1]
  SRL2021127_14530 [BGX11889.1]
GH15
  SRL2021127_15330 [BGX11969.1]
  SRL2021127_05370 (OtsB) [BGX10973.1]
GH16
  SRL2021127_16500 [BGX12086.1]
  SRL2021127_47090 [BGX15145.1]
GH37
  SRL2021127_33330 (TreA) [BGX13769.1]
GH38
  SRL2021127_42460 [BGX14682.1]
GH57
  SRL2021127_32020 [BGX13638.1]
GH63
  SRL2021127_48030 (fragment) [BGX15239.1]
GH76
  SRL2021127_42810 [BGX14717.1]
GH183
  SRL2021127_34180 [BGX13854.1]
  SRL2021127_03150 [BGX10751.1]
GH184
  SRL2021127_03480 [BGX10784.1]
GHnc
  SRL2021127_14840 (fragment) [BGX11920.1]
  SRL2021127_07780 [BGX11214.1]
  SRL2021127_47570 [BGX15193.1]
  SRL2021127_47700 [BGX15206.1]
  SRL2021127_33090 [BGX13745.1]
  SRL2021127_12260 [BGX11662.1]
  SRL2021127_40610 [BGX14497.1]
  SRL2021127_34040 [BGX13840.1]
  SRL2021127_13870 [BGX11823.1]
  SRL2021127_10250 [BGX11461.1]
GT1
  SRL2021127_40900 [BGX14526.1]
  SRL2021127_29050 [BGX13341.1]
  SRL2021127_40860 [BGX14522.1]
  SRL2021127_26810 [BGX13117.1]
  SRL2021127_46670 [BGX15103.1]
  SRL2021127_46660 [BGX15102.1]
  SRL2021127_40950 [BGX14531.1]
  SRL2021127_46560 [BGX15092.1]
GT2
  SRL2021127_04590 [BGX10895.1]
  SRL2021127_07990 [BGX11235.1]
  SRL2021127_37750 (MftF) [BGX14211.1]
  SRL2021127_35590 [BGX13995.1]
  SRL2021127_20080 [BGX12444.1]
  SRL2021127_01620 [BGX10598.1]
  SRL2021127_01920 [BGX10628.1]
GT4
  SRL2021127_24360 (fragment) [BGX12872.1]
  SRL2021127_27210 [BGX13157.1]
  SRL2021127_08850 [BGX11321.1]
  SRL2021127_24400 [BGX12876.1]
  SRL2021127_44630 [BGX14899.1]
  SRL2021127_38990 [BGX14335.1]
  SRL2021127_19830 [BGX12419.1]
  SRL2021127_12140 (GlgA) [BGX11650.1]
  SRL2021127_08800 [BGX11316.1]
  SRL2021127_40350 (MshA) [BGX14471.1]
  SRL2021127_17850 [BGX12221.1]
  SRL2021127_32030 [BGX13639.1]
  SRL2021127_08840 [BGX11320.1]
GT20
  SRL2021127_41260 [BGX14562.1]
GT26
  SRL2021127_24410 [BGX12877.1]
GT28
  SRL2021127_18140 (MurG) [BGX12250.1]
GT35
  SRL2021127_13400 (GlgP) [BGX11776.1]
  SRL2021127_16630 [BGX12099.1]
GT39
  SRL2021127_09800 [BGX11416.1]
GT51
  SRL2021127_47840 [BGX15220.1]
  SRL2021127_03810 (Pona2) [BGX10817.1]
GT53
  SRL2021127_01800 [BGX10616.1]
  SRL2021127_01770 [BGX10613.1]
  SRL2021127_01760 [BGX10612.1]
GT81
  SRL2021127_12090 [BGX11645.1]
GT85
  SRL2021127_01810 [BGX10617.1]
GT87
  SRL2021127_17930 [BGX12229.1]
  SRL2021127_00860 [BGX10522.1]
  SRL2021127_02570 [BGX10693.1]
  SRL2021127_11700 [BGX11606.1]
GT89
  SRL2021127_01650 (ZomB) [BGX10601.1]
GT119
  SRL2021127_18130 (FtsW) [BGX12249.1]
  SRL2021127_00350 [BGX10471.1]
GTnc
  SRL2021127_38570 [BGX14293.1]
  SRL2021127_24370 (fragment) [BGX12873.1]
GTnc+GT4
  SRL2021127_24380 [BGX12874.1]
CE1
  SRL2021127_01670 [BGX10603.1]
  SRL2021127_23950 [BGX12831.1]
  SRL2021127_01660 [BGX10602.1]
  SRL2021127_32200 [BGX13656.1]
  SRL2021127_01680 (fragment) [BGX10604.1]
CE4
  SRL2021127_11070 [BGX11543.1]
  SRL2021127_27800 (PuuE) (fragment) [BGX13216.1]
CE5
  SRL2021127_43980 [BGX14834.1]
  SRL2021127_31190 [BGX13555.1]
  SRL2021127_37540 [BGX14190.1]
  SRL2021127_37100 [BGX14146.1]
  SRL2021127_37110 [BGX14147.1]
  SRL2021127_37080 [BGX14144.1]
CE9
  SRL2021127_03320 (NagA) (fragment) [BGX10768.1]
CE14
  SRL2021127_10760 (Mca_1) [BGX11512.1]
  SRL2021127_11810 (MshB) [BGX11617.1]
  SRL2021127_39930 (Mca_2) [BGX14429.1]
CBM2
  SRL2021127_23470 [BGX12783.1]
CBM48+GH13
  SRL2021127_13380 (GlgB) [BGX11774.1]
  SRL2021127_25020 (GlgX) [BGX12938.1]
CBM50
  SRL2021127_21680 [BGX12604.1]
CBM50+CBM50+CBM50
  SRL2021127_31480 [BGX13584.1]